A KEGG organism pathway
Organism: Geobacillus thermoleovorans KCTC 3570 (Prokaryotes > Bacteria > Bacilli > Geobacillus)
Projected from a reference pathway through KEGG orthologs, so not all of it need apply to this organism.

Reaction sequence 1:
(1) L-Aspartate => 4-Phospho-L-aspartate. ATP + L-Aspartate <=> ADP + 4-Phospho-L-aspartate (R00480, EC 2.7.2.4). Catalysed by aspartate kinase: GT3570_06025, GT3570_15665.
(2) 4-Phospho-L-aspartate => L-Aspartate 4-semialdehyde. L-Aspartate 4-semialdehyde + Orthophosphate + NADP+ <=> 4-Phospho-L-aspartate + NADPH + H+ (R02291, EC 1.2.1.11). Catalysed by aspartate-semialdehyde dehydrogenase: GT3570_06020.
(3) L-Aspartate 4-semialdehyde => (2S,4S)-4-Hydroxy-2,3,4,5-tetrahydrodipicolinate. L-Aspartate 4-semialdehyde + Pyruvate <=> (2S,4S)-4-Hydroxy-2,3,4,5-tetrahydrodipicolinate + H2O (R10147, EC 4.3.3.7). Catalysed by 4-hydroxy-tetrahydrodipicolinate synthase: GT3570_06030, GT3570_14790.
(4) (2S,4S)-4-Hydroxy-2,3,4,5-tetrahydrodipicolinate => 2,3,4,5-Tetrahydrodipicolinate. 2,3,4,5-Tetrahydrodipicolinate + NAD+ + H2O <=> (2S,4S)-4-Hydroxy-2,3,4,5-tetrahydrodipicolinate + NADH + H+ (R04198, EC 1.17.1.8). Catalysed by 4-hydroxy-tetrahydrodipicolinate reductase: GT3570_10400. Alternatively: 2,3,4,5-Tetrahydrodipicolinate + NADP+ + H2O <=> (2S,4S)-4-Hydroxy-2,3,4,5-tetrahydrodipicolinate + NADPH + H+ (R04199, EC 1.17.1.8). Catalysed by 4-hydroxy-tetrahydrodipicolinate reductase: GT3570_10400.
(5) 2,3,4,5-Tetrahydrodipicolinate => N-Acetyl-L-2-amino-6-oxopimelate. 2,3,4,5-Tetrahydrodipicolinate + Acetyl-CoA + H2O <=> N-Acetyl-L-2-amino-6-oxopimelate + CoA (R04364, EC 2.3.1.89). Catalysed by tetrahydrodipicolinate N-acetyltransferase: GT3570_04950.
(6) N-Acetyl-L-2-amino-6-oxopimelate => N6-Acetyl-LL-2,6-diaminoheptanedioate. N6-Acetyl-LL-2,6-diaminoheptanedioate + 2-Oxoglutarate <=> N-Acetyl-L-2-amino-6-oxopimelate + L-Glutamate (R04467, EC 2.6.1.-). Catalysed by aminotransferase: GT3570_04880.
(7) N6-Acetyl-LL-2,6-diaminoheptanedioate <=> LL-2,6-Diaminoheptanedioate. N6-Acetyl-LL-2,6-diaminoheptanedioate + H2O <=> Acetate + LL-2,6-Diaminoheptanedioate (R02733, EC 3.5.1.47). Catalysed by N-acetyldiaminopimelate deacetylase: GT3570_04955.
(8) LL-2,6-Diaminoheptanedioate <=> meso-2,6-Diaminoheptanedioate (R02735, EC 5.1.1.7). Catalysed by diaminopimelate epimerase: GT3570_14445.
(9) meso-2,6-Diaminoheptanedioate => L-Lysine. meso-2,6-Diaminoheptanedioate <=> L-Lysine + CO2 (R00451, EC 4.1.1.20). Catalysed by diaminopimelate decarboxylase: GT3570_10960.

Reaction sequence 2 (genes listed for only part of it):
(1) L-Aspartate => 4-Phospho-L-aspartate. Reaction R00480 (GT3570_06025, GT3570_15665), as in step 1 of reaction sequence 1.
(2) 4-Phospho-L-aspartate => L-Aspartate 4-semialdehyde. Reaction R02291 (GT3570_06020), as in step 2 of reaction sequence 1.
(3) L-Aspartate 4-semialdehyde => (2S,4S)-4-Hydroxy-2,3,4,5-tetrahydrodipicolinate. Reaction R10147 (GT3570_06030, GT3570_14790), as in step 3 of reaction sequence 1.
(4) (2S,4S)-4-Hydroxy-2,3,4,5-tetrahydrodipicolinate => 2,3,4,5-Tetrahydrodipicolinate. Reaction R04198 (GT3570_10400), as in step 4 of reaction sequence 1. Alternatively: Reaction R04199 (GT3570_10400), as in step 4 of reaction sequence 1.
(5) 2,3,4,5-Tetrahydrodipicolinate => N-Succinyl-2-L-amino-6-oxoheptanedioate. Reaction R04365. No gene is listed for this step.
(6) N-Succinyl-2-L-amino-6-oxoheptanedioate <=> N-Succinyl-LL-2,6-diaminoheptanedioate. N-Succinyl-LL-2,6-diaminoheptanedioate + 2-Oxoglutarate <=> N-Succinyl-2-L-amino-6-oxoheptanedioate + L-Glutamate (R04475, EC 2.6.1.17). Catalysed by acetylornithine/N-succinyldiaminopimelate aminotransferase: GT3570_03875.
(7) N-Succinyl-LL-2,6-diaminoheptanedioate => LL-2,6-Diaminoheptanedioate. N-Succinyl-LL-2,6-diaminoheptanedioate + H2O <=> Succinate + LL-2,6-Diaminoheptanedioate (R02734, EC 3.5.1.18). Catalysed by succinyl-diaminopimelate desuccinylase: GT3570_13850.
(8) LL-2,6-Diaminoheptanedioate <=> meso-2,6-Diaminoheptanedioate. Reaction R02735 (GT3570_14445), as in step 8 of reaction sequence 1.
(9) meso-2,6-Diaminoheptanedioate => L-Lysine. Reaction R00451 (GT3570_10960), as in step 9 of reaction sequence 1.

Further reactions:
  2,3,4,5-Tetrahydrodipicolinate <=> LL-2,6-Diaminoheptanedioate. LL-2,6-Diaminoheptanedioate + 2-Oxoglutarate <=> 2,3,4,5-Tetrahydrodipicolinate + L-Glutamate + H2O (R07613, EC 2.6.1.83). Catalysed by LL-diaminopimelate aminotransferase: GT3570_01855, GT3570_08505.
  meso-2,6-Diaminoheptanedioate => UDP-N-acetylmuramoyl-L-alanyl-gamma-D-glutamyl-meso-2,6-diaminopimelate. ATP + UDP-N-acetylmuramoyl-L-alanyl-D-glutamate + meso-2,6-Diaminoheptanedioate <=> ADP + Orthophosphate + UDP-N-acetylmuramoyl-L-alanyl-gamma-D-glutamyl-meso-2,6-diaminopimelate (R02788, EC 6.3.2.13). Catalysed by UDP-N-acetylmuramoyl-L-alanyl-D-glutamate--2,6-diaminopimelate ligase: GT3570_05270.
  UDP-N-acetylmuramoyl-L-alanyl-gamma-D-glutamyl-meso-2,6-diaminopimelate => UDP-N-acetylmuramoyl-L-alanyl-D-glutamyl-6-carboxy-L-lysyl-D-alanyl-D-alanine. ATP + UDP-N-acetylmuramoyl-L-alanyl-gamma-D-glutamyl-meso-2,6-diaminopimelate + D-Alanyl-D-alanine <=> ADP + Orthophosphate + UDP-N-acetylmuramoyl-L-alanyl-D-glutamyl-6-carboxy-L-lysyl-D-alanyl-D-alanine (R04617, EC 6.3.2.10). Catalysed by UDP-N-acetylmuramoyl-tripeptide--D-alanyl-D-alanine ligase: GT3570_01140.
  L-Homoserine <=> L-Aspartate 4-semialdehyde. L-Homoserine + NAD+ <=> L-Aspartate 4-semialdehyde + NADH + H+ (R01773, EC 1.1.1.3). Catalysed by homoserine dehydrogenase: GT3570_14480.
  L-Homoserine <=> L-Aspartate 4-semialdehyde. L-Homoserine + NADP+ <=> L-Aspartate 4-semialdehyde + NADPH + H+ (R01775, EC 1.1.1.3). Catalysed by homoserine dehydrogenase: GT3570_14480.

Name of this pathway: Lysine biosynthesis - Geobacillus thermoleovorans KCTC 3570
KEGG pathway gtk00300
Class: Metabolism > Amino acid metabolism

Modules complete in this genome:
  Lysine biosynthesis, DAP aminotransferase pathway, aspartate => lysine (M00527)
  Lysine biosynthesis, acetyl-DAP pathway, aspartate => lysine (M00525)
